A KEGG organism pathway
Organism: Helcococcus kunzii (Prokaryotes > Bacteria > other Bacillota > Helcococcus)
The steps and any description are KEGG's general ones. This genome's genes are matched to them by orthology.
Only part of this genome's gene assignments is listed here.

[Interactions and regulation (reference wiring, genes placed by orthology)]
  Vancomycin is linked to HIF96_01285 [vanSB] (relation type not given).

[Genes]
  alr (HIF96_01485): alanine racemase [K01775; EC 5.1.1.1]
  HIF96_01285: hypothetical protein [K18345; EC 2.7.13.3]

The pathway described above: Vancomycin resistance - Helcococcus kunzii
KEGG pathway hku01502
Class: Human Diseases > Drug resistance: antimicrobial
